# Zpz_sc00792.1.g00060.1.sm.mk targets (part 6 of 7)

Organism: Zoysia pacifica
Source: PlantRegMap

Genes with the motif in their promoter, continued:
Zpz_sc00046.1.g00870.1.sm.mkhc, Zpz_sc02307.1.g00180.1.sm.mk, Zpz_sc01218.1.g00180.1.sm.mk, Zpz_sc00563.1.g00270.1.am.mk, Zpz_sc00255.1.g00240.1.am.mk, Zpz_sc01762.1.g00080.1.sm.mkhc, Zpz_sc02813.1.g00030.1.sm.mk, Zpz_sc01496.1.g00030.1.am.mk, Zpz_sc00374.1.g00120.1.am.mk, Zpz_sc00785.1.g00180.1.am.mk, Zpz_sc02840.1.g00030.1.am.mk, Zpz_sc00194.1.g00100.1.sm.mkhc, Zpz_sc00740.1.g00340.1.sm.mkhc, Zpz_sc04764.1.g00020.1.sm.mkhc, Zpz_sc01551.1.g00060.1.sm.mk, Zpz_sc01770.1.g00100.1.sm.mk, Zpz_sc00756.1.g00170.1.am.mk, Zpz_sc00208.1.g00280.1.sm.mkhc, Zpz_sc01935.1.g00060.1.am.mk, Zpz_sc00012.1.g00340.1.am.mk, Zpz_sc00900.1.g00040.1.am.mk, Zpz_sc00586.1.g00070.1.sm.mkhc, Zpz_sc00008.1.g00420.1.am.mk, Zpz_sc00890.1.g00210.1.sm.mk, Zpz_sc00385.1.g00470.1.am.mk,
Zpz_sc01010.1.g00020.1.sm.mk, Zpz_sc03919.1.g00010.1.am.mk, Zpz_sc02361.1.g00050.1.sm.mk, Zpz_sc02458.1.g00070.1.sm.mk, Zpz_sc00029.1.g00620.1.sm.mkhc, Zpz_sc00440.1.g00070.1.am.mk, Zpz_sc02393.1.g00020.1.sm.mk, Zpz_sc00467.1.g00060.1.am.mk, Zpz_sc00919.1.g00220.1.am.mk, Zpz_sc02573.1.g00030.1.sm.mk, Zpz_sc00148.1.g00480.1.sm.mkhc, Zpz_sc00017.1.g00250.1.sm.mkhc, Zpz_sc00533.1.g00120.1.am.mk, Zpz_sc00002.1.g01140.1.am.mk, Zpz_sc01506.1.g00050.1.sm.mk, Zpz_sc03416.1.g00080.1.sm.mkhc, Zpz_sc02483.1.g00010.1.am.mk, Zpz_sc00237.1.g00610.1.am.mk, Zpz_sc00596.1.g00060.1.am.mk, Zpz_sc00491.1.g00010.1.am.mk, Zpz_sc00764.1.g00110.1.sm.mk, Zpz_sc02250.1.g00010.1.sm.mkhc, Zpz_sc02037.1.g00010.1.sm.mk, Zpz_sc00011.1.g00530.1.am.mk, Zpz_sc03491.1.g00060.1.sm.mk,
Zpz_sc04558.1.g00010.1.am.mk, Zpz_sc05958.1.g00010.1.sm.mkhc, Zpz_sc03994.1.g00030.1.sm.mkhc, Zpz_sc00200.1.g00260.1.sm.mkhc, Zpz_sc03922.1.g00060.1.am.mk, Zpz_sc01394.1.g00070.1.sm.mkhc, Zpz_sc01029.1.g00060.1.am.mk, Zpz_sc00714.1.g00220.1.sm.mkhc, Zpz_sc01599.1.g00020.1.sm.mk, Zpz_sc00622.1.g00120.1.sm.mk, Zpz_sc01999.1.g00070.1.sm.mkhc, Zpz_sc00964.1.g00070.1.am.mk, Zpz_sc01134.1.g00100.1.am.mk, Zpz_sc00314.1.g00260.1.sm.mk, Zpz_sc00535.1.g00210.1.sm.mk, Zpz_sc00022.1.g00740.1.sm.mkhc, Zpz_sc03270.1.g00040.1.am.mk, Zpz_sc02419.1.g00080.1.am.mkhc, Zpz_sc00744.1.g00120.1.sm.mkhc, Zpz_sc02302.1.g00040.1.am.mk, Zpz_sc01169.1.g00020.1.am.mk, Zpz_sc02443.1.g00090.1.am.mk, Zpz_sc00084.1.g00580.1.am.mk, Zpz_sc00933.1.g00190.1.am.mk, Zpz_sc02824.1.g00010.1.am.mk,
Zpz_sc01101.1.g00210.1.sm.mkhc, Zpz_sc00401.1.g00180.1.sm.mk, Zpz_sc00843.1.g00090.1.sm.mk, Zpz_sc00650.1.g00310.1.am.mk, Zpz_sc02770.1.g00030.1.am.mk, Zpz_sc00171.1.g00580.1.sm.mkhc, Zpz_sc02598.1.g00050.1.sm.mk, Zpz_sc00001.1.g01800.1.am.mk, Zpz_sc00838.1.g00310.1.am.mk, Zpz_sc03539.1.g00060.1.am.mkhc, Zpz_sc02688.1.g00060.1.am.mk, Zpz_sc00007.1.g00140.1.am.mk, Zpz_sc00031.1.g00710.1.am.mk, Zpz_sc00110.1.g00110.1.am.mkhc, Zpz_sc02052.1.g00020.1.sm.mkhc, Zpz_sc05023.1.g00030.1.sm.mkhc, Zpz_sc00367.1.g00130.1.sm.mkhc, Zpz_sc00419.1.g00210.1.sm.mk, Zpz_sc04355.1.g00050.1.sm.mk, Zpz_sc01802.1.g00070.1.am.mkhc, Zpz_sc01717.1.g00130.1.sm.mkhc, Zpz_sc00477.1.g00130.1.sm.mk, Zpz_sc05228.1.g00020.1.sm.mkhc, Zpz_sc00868.1.g00050.1.am.mk, Zpz_sc01548.1.g00050.1.sm.mkhc,
Zpz_sc00037.1.g00200.1.am.mk, Zpz_sc01127.1.g00070.1.sm.mk, Zpz_sc00031.1.g00380.1.sm.mkhc, Zpz_sc00449.1.g00140.1.sm.mk, Zpz_sc00954.1.g00030.1.am.mk, Zpz_sc00210.1.g00340.1.sm.mkhc, Zpz_sc01414.1.g00060.1.sm.mk, Zpz_sc02050.1.g00120.1.am.mk, Zpz_sc00775.1.g00150.1.am.mkhc, Zpz_sc00406.1.g00250.1.sm.mk, Zpz_sc01443.1.g00120.1.sm.mk, Zpz_sc01921.1.g00080.1.sm.mkhc, Zpz_sc00390.1.g00180.1.sm.mkhc, Zpz_sc00027.1.g00870.1.am.mk, Zpz_sc01385.1.g00120.1.am.mk, Zpz_sc01919.1.g00180.1.sm.mk, Zpz_sc00777.1.g00040.1.sm.mkhc, Zpz_sc00041.1.g00220.1.sm.mkhc, Zpz_sc03269.1.g00040.1.am.mk, Zpz_sc00540.1.g00110.1.sm.mk, Zpz_sc00121.1.g00530.1.am.mkhc, Zpz_sc01124.1.g00040.1.sm.mk, Zpz_sc00032.1.g00560.1.sm.mkhc, Zpz_sc00257.1.g00550.1.am.mk, Zpz_sc00286.1.g00370.1.am.mkhc,
Zpz_sc02717.1.g00050.1.sm.mkhc, Zpz_sc05990.1.g00010.1.am.mk, Zpz_sc00029.1.g00710.1.am.mk, Zpz_sc01008.1.g00190.1.sm.mk, Zpz_sc06510.1.g00020.1.sm.mk, Zpz_sc03394.1.g00050.1.sm.mk, Zpz_sc02066.1.g00080.1.am.mk, Zpz_sc00080.1.g00380.1.sm.mkhc, Zpz_sc00310.1.g00360.1.sm.mkhc, Zpz_sc02891.1.g00030.1.sm.mkhc, Zpz_sc00368.1.g00010.1.am.mk, Zpz_sc00097.1.g00370.1.sm.mk, Zpz_sc01397.1.g00060.1.sm.mkhc, Zpz_sc00464.1.g00110.1.sm.mkhc, Zpz_sc00045.1.g00440.1.am.mk, Zpz_sc02779.1.g00060.1.sm.mkhc, Zpz_sc01866.1.g00130.1.sm.mkhc, Zpz_sc01032.1.g00250.1.am.mkhc, Zpz_sc00397.1.g00050.1.am.mk, Zpz_sc02372.1.g00080.1.sm.mk, Zpz_sc00835.1.g00190.1.sm.mkhc, Zpz_sc00695.1.g00260.1.am.mk, Zpz_sc00974.1.g00050.1.am.mk, Zpz_sc02560.1.g00040.1.sm.mkhc, Zpz_sc00715.1.g00070.1.am.mk,
Zpz_sc01039.1.g00160.1.sm.mkhc, Zpz_sc00477.1.g00050.1.am.mk, Zpz_sc00080.1.g00310.1.sm.mk, Zpz_sc00665.1.g00060.1.am.mk, Zpz_sc06251.1.g00010.1.am.mk, Zpz_sc02890.1.g00070.1.am.mk, Zpz_sc03694.1.g00030.1.sm.mkhc, Zpz_sc00608.1.g00080.1.sm.mkhc, Zpz_sc00738.1.g00100.1.sm.mkhc, Zpz_sc00069.1.g00670.1.am.mkhc, Zpz_sc01114.1.g00100.1.am.mkhc, Zpz_sc00001.1.g01010.1.am.mk, Zpz_sc01466.1.g00120.1.sm.mk, Zpz_sc00606.1.g00040.1.sm.mk, Zpz_sc00140.1.g00300.1.sm.mkhc, Zpz_sc02510.1.g00060.1.am.mk, Zpz_sc00935.1.g00220.1.am.mk, Zpz_sc00370.1.g00360.1.sm.mk, Zpz_sc02891.1.g00040.1.am.mk, Zpz_sc00550.1.g00220.1.am.mkhc, Zpz_sc00172.1.g00340.1.sm.mk, Zpz_sc03355.1.g00010.1.am.mk, Zpz_sc00759.1.g00130.1.sm.mkhc, Zpz_sc01131.1.g00090.1.am.mk, Zpz_sc04330.1.g00030.1.sm.mkhc,
Zpz_sc01268.1.g00060.1.sm.mk, Zpz_sc00567.1.g00140.1.sm.mkhc, Zpz_sc01309.1.g00080.1.sm.mkhc, Zpz_sc01394.1.g00060.1.sm.mk, Zpz_sc06195.1.g00020.1.sm.mkhc, Zpz_sc00065.1.g00030.1.sm.mkhc, Zpz_sc03525.1.g00040.1.am.mk, Zpz_sc00839.1.g00020.1.sm.mkhc, Zpz_sc00728.1.g00110.1.sm.mkhc, Zpz_sc02323.1.g00080.1.am.mk, Zpz_sc00389.1.g00380.1.am.mkhc, Zpz_sc00161.1.g00130.1.am.mk, Zpz_sc00344.1.g00220.1.sm.mkhc, Zpz_sc00120.1.g00130.1.sm.mkhc, Zpz_sc01020.1.g00080.1.am.mk, Zpz_sc00412.1.g00070.1.sm.mkhc, Zpz_sc00869.1.g00190.1.sm.mk, Zpz_sc00018.1.g00800.1.am.mk, Zpz_sc01901.1.g00040.1.sm.mkhc, Zpz_sc00003.1.g01250.1.sm.mkhc, Zpz_sc04729.1.g00010.1.sm.mk, Zpz_sc04205.1.g00020.1.sm.mkhc, Zpz_sc01201.1.g00140.1.sm.mk, Zpz_sc01609.1.g00120.1.am.mkhc, Zpz_sc01350.1.g00120.1.am.mk,
Zpz_sc00029.1.g00590.1.sm.mkhc, Zpz_sc00621.1.g00310.1.sm.mk, Zpz_sc03353.1.g00060.1.am.mk, Zpz_sc00593.1.g00110.1.am.mk, Zpz_sc00586.1.g00020.1.sm.mkhc, Zpz_sc01427.1.g00180.1.sm.mk, Zpz_sc01365.1.g00130.1.sm.mkhc, Zpz_sc00322.1.g00040.1.sm.mk, Zpz_sc01208.1.g00070.1.sm.mk, Zpz_sc03660.1.g00030.1.sm.mk, Zpz_sc00441.1.g00120.1.sm.mk, Zpz_sc02399.1.g00030.1.am.mk, Zpz_sc00072.1.g00270.1.am.mkhc, Zpz_sc01417.1.g00070.1.sm.mkhc, Zpz_sc01047.1.g00210.1.sm.mk, Zpz_sc03340.1.g00040.1.am.mk, Zpz_sc00927.1.g00170.1.sm.mkhc, Zpz_sc04008.1.g00060.1.sm.mkhc, Zpz_sc02851.1.g00070.1.am.mk, Zpz_sc03037.1.g00010.1.sm.mkhc, Zpz_sc00066.1.g00010.1.sm.mk, Zpz_sc03277.1.g00080.1.am.mk, Zpz_sc00157.1.g00280.1.sm.mkhc, Zpz_sc01129.1.g00140.1.am.mk, Zpz_sc00141.1.g00340.1.sm.mk,
Zpz_sc00537.1.g00140.1.sm.mkhc, Zpz_sc03583.1.g00050.1.am.mk, Zpz_sc01002.1.g00100.1.am.mk, Zpz_sc05188.1.g00030.1.am.mkhc, Zpz_sc04346.1.g00020.1.am.mk, Zpz_sc00030.1.g00440.1.am.mk, Zpz_sc00053.1.g00620.1.am.mk, Zpz_sc01393.1.g00050.1.am.mk, Zpz_sc02850.1.g00010.1.am.mk, Zpz_sc01002.1.g00120.1.sm.mkhc, Zpz_sc03810.1.g00010.1.sm.mk, Zpz_sc02559.1.g00020.1.sm.mk, Zpz_sc01204.1.g00100.1.sm.mk, Zpz_sc02182.1.g00100.1.sm.mkhc, Zpz_sc02899.1.g00050.1.sm.mk, Zpz_sc00272.1.g00200.1.am.mk, Zpz_sc00268.1.g00100.1.am.mk, Zpz_sc03118.1.g00010.1.am.mk, Zpz_sc00001.1.g01550.1.am.mk, Zpz_sc00275.1.g00060.1.sm.mkhc, Zpz_sc01212.1.g00030.1.sm.mk, Zpz_sc00943.1.g00140.1.am.mkhc, Zpz_sc00306.1.g00110.1.sm.mk, Zpz_sc00884.1.g00100.1.sm.mkhc, Zpz_sc01260.1.g00150.1.am.mk,
Zpz_sc00058.1.g00850.1.sm.mk, Zpz_sc00288.1.g00260.1.am.mk, Zpz_sc03621.1.g00040.1.sm.mkhc, Zpz_sc01232.1.g00080.1.am.mk, Zpz_sc02054.1.g00060.1.am.mk, Zpz_sc10201.1.g00010.1.am.mk, Zpz_sc00603.1.g00130.1.am.mk, Zpz_sc01202.1.g00220.1.am.mk, Zpz_sc01391.1.g00050.1.am.mk, Zpz_sc01547.1.g00030.1.am.mkhc, Zpz_sc00209.1.g00250.1.sm.mkhc, Zpz_sc00148.1.g00560.1.sm.mk, Zpz_sc00315.1.g00450.1.sm.mkhc, Zpz_sc00239.1.g00340.1.sm.mkhc, Zpz_sc02284.1.g00010.1.sm.mkhc, Zpz_sc00773.1.g00010.1.sm.mk, Zpz_sc01720.1.g00030.1.sm.mkhc, Zpz_sc00309.1.g00170.1.sm.mkhc, Zpz_sc01124.1.g00120.1.sm.mkhc, Zpz_sc01879.1.g00010.1.am.mk, Zpz_sc02481.1.g00050.1.am.mk, Zpz_sc06392.1.g00010.1.sm.mk, Zpz_sc01870.1.g00090.1.sm.mkhc, Zpz_sc02113.1.g00050.1.am.mk, Zpz_sc03917.1.g00020.1.sm.mkhc,
Zpz_sc00437.1.g00230.1.sm.mk, Zpz_sc00341.1.g00470.1.am.mk, Zpz_sc00085.1.g00010.1.am.mk, Zpz_sc01915.1.g00130.1.am.mk, Zpz_sc00518.1.g00050.1.am.mk, Zpz_sc03195.1.g00010.1.sm.mk, Zpz_sc01255.1.g00070.1.sm.mk, Zpz_sc00923.1.g00100.1.am.mkhc, Zpz_sc00080.1.g00020.1.sm.mkhc, Zpz_sc00617.1.g00030.1.am.mk, Zpz_sc02830.1.g00040.1.am.mkhc, Zpz_sc00277.1.g00010.1.am.mk, Zpz_sc02200.1.g00040.1.am.mk, Zpz_sc02290.1.g00020.1.sm.mkhc, Zpz_sc01827.1.g00130.1.sm.mk, Zpz_sc00088.1.g00510.1.am.mk, Zpz_sc00109.1.g00380.1.am.mk, Zpz_sc02409.1.g00150.1.am.mk, Zpz_sc01801.1.g00040.1.sm.mkhc, Zpz_sc04209.1.g00040.1.am.mk, Zpz_sc00001.1.g01020.1.sm.mkhc, Zpz_sc00029.1.g00210.1.am.mkhc, Zpz_sc01713.1.g00090.1.am.mk, Zpz_sc00241.1.g00340.1.am.mk, Zpz_sc00745.1.g00170.1.sm.mk,
Zpz_sc00726.1.g00180.1.sm.mk, Zpz_sc01762.1.g00020.1.am.mk, Zpz_sc00778.1.g00120.1.am.mk, Zpz_sc00823.1.g00230.1.am.mk, Zpz_sc00557.1.g00150.1.am.mk, Zpz_sc00084.1.g00010.1.am.mk, Zpz_sc01443.1.g00050.1.sm.mkhc, Zpz_sc00524.1.g00160.1.sm.mk, Zpz_sc00282.1.g00270.1.am.mk, Zpz_sc00874.1.g00090.1.am.mkhc, Zpz_sc00838.1.g00200.1.sm.mkhc, Zpz_sc02934.1.g00070.1.sm.mk, Zpz_sc02614.1.g00050.1.sm.mkhc, Zpz_sc01676.1.g00090.1.sm.mkhc, Zpz_sc01977.1.g00020.1.am.mk, Zpz_sc01540.1.g00170.1.am.mk, Zpz_sc00317.1.g00020.1.am.mk, Zpz_sc02509.1.g00110.1.am.mk, Zpz_sc01080.1.g00080.1.sm.mkhc, Zpz_sc02469.1.g00040.1.am.mk, Zpz_sc03114.1.g00020.1.am.mk, Zpz_sc01977.1.g00080.1.sm.mkhc, Zpz_sc00095.1.g00270.1.am.mkhc, Zpz_sc03319.1.g00100.1.am.mk, Zpz_sc02171.1.g00080.1.sm.mk,
Zpz_sc01034.1.g00110.1.sm.mkhc, Zpz_sc02186.1.g00040.1.sm.mkhc, Zpz_sc00410.1.g00200.1.sm.mkhc, Zpz_sc00015.1.g00220.1.sm.mk, Zpz_sc03209.1.g00030.1.am.mk, Zpz_sc00680.1.g00090.1.sm.mkhc, Zpz_sc00001.1.g00240.1.am.mkhc, Zpz_sc02035.1.g00060.1.sm.mkhc, Zpz_sc00583.1.g00070.1.am.mk, Zpz_sc00677.1.g00120.1.am.mk, Zpz_sc00053.1.g00140.1.am.mk, Zpz_sc01219.1.g00040.1.am.mk, Zpz_sc03210.1.g00040.1.am.mk, Zpz_sc00039.1.g00770.1.sm.mk, Zpz_sc00044.1.g00160.1.am.mk, Zpz_sc00944.1.g00050.1.sm.mk, Zpz_sc02291.1.g00100.1.sm.mkhc, Zpz_sc00244.1.g00320.1.sm.mkhc, Zpz_sc00148.1.g00460.1.sm.mkhc, Zpz_sc00031.1.g00930.1.am.mk, Zpz_sc00410.1.g00300.1.am.mk, Zpz_sc01260.1.g00140.1.sm.mkhc, Zpz_sc00994.1.g00020.1.am.mk, Zpz_sc00120.1.g00680.1.sm.mkhc, Zpz_sc02967.1.g00070.1.am.mk,
Zpz_sc03910.1.g00010.1.am.mk, Zpz_sc05715.1.g00020.1.sm.mk, Zpz_sc01592.1.g00030.1.sm.mkhc, Zpz_sc00471.1.g00260.1.am.mkhc, Zpz_sc01124.1.g00140.1.sm.mk, Zpz_sc01885.1.g00030.1.sm.mkhc, Zpz_sc00065.1.g00110.1.sm.mk, Zpz_sc00897.1.g00210.1.sm.mkhc, Zpz_sc00550.1.g00370.1.sm.mk, Zpz_sc00163.1.g00110.1.am.mk, Zpz_sc01089.1.g00010.1.am.mk, Zpz_sc01055.1.g00140.1.sm.mkhc, Zpz_sc00113.1.g00590.1.am.mkhc, Zpz_sc06761.1.g00020.1.am.mk, Zpz_sc00097.1.g00050.1.sm.mkhc, Zpz_sc02434.1.g00080.1.sm.mk, Zpz_sc01098.1.g00170.1.sm.mk, Zpz_sc01159.1.g00020.1.am.mk, Zpz_sc00538.1.g00110.1.sm.mk, Zpz_sc01818.1.g00010.1.am.mk, Zpz_sc01257.1.g00040.1.sm.mk, Zpz_sc00276.1.g00170.1.am.mk, Zpz_sc02882.1.g00020.1.am.mk, Zpz_sc00164.1.g00170.1.sm.mk, Zpz_sc01294.1.g00020.1.sm.mk,
Zpz_sc00187.1.g00400.1.am.mk, Zpz_sc01129.1.g00100.1.am.mk, Zpz_sc05528.1.g00020.1.am.mk, Zpz_sc00919.1.g00040.1.am.mk, Zpz_sc00562.1.g00130.1.am.mk, Zpz_sc03215.1.g00020.1.am.mk, Zpz_sc05084.1.g00030.1.am.mk, Zpz_sc01656.1.g00040.1.sm.mkhc, Zpz_sc00209.1.g00280.1.sm.mkhc, Zpz_sc00037.1.g00240.1.am.mk, Zpz_sc01201.1.g00090.1.am.mk, Zpz_sc00103.1.g00630.1.sm.mkhc, Zpz_sc01144.1.g00070.1.es.mkhc, Zpz_sc00605.1.g00150.1.am.mk, Zpz_sc00805.1.g00070.1.sm.mk, Zpz_sc00313.1.g00220.1.sm.mkhc, Zpz_sc02095.1.g00140.1.sm.mkhc, Zpz_sc01092.1.g00170.1.am.mk, Zpz_sc00020.1.g00400.1.am.mk, Zpz_sc00581.1.g00090.1.am.mk, Zpz_sc00483.1.g00160.1.sm.mk, Zpz_sc00565.1.g00440.1.am.mk, Zpz_sc04850.1.g00030.1.sm.mk, Zpz_sc00919.1.g00160.1.am.mk, Zpz_sc02752.1.g00060.1.sm.mkhc,
Zpz_sc01165.1.g00210.1.sm.mk, Zpz_sc00406.1.g00110.1.am.mk, Zpz_sc01146.1.g00010.1.am.mk, Zpz_sc02416.1.g00070.1.am.mkhc, Zpz_sc00811.1.g00350.1.sm.mkhc, Zpz_sc01893.1.g00160.1.am.mk, Zpz_sc00110.1.g00420.1.sm.mkhc, Zpz_sc00506.1.g00150.1.sm.mkhc, Zpz_sc00872.1.g00010.1.am.mk, Zpz_sc04713.1.g00010.1.sm.mkhc, Zpz_sc01733.1.g00040.1.sm.mk, Zpz_sc00375.1.g00230.1.am.mk, Zpz_sc00181.1.g00440.1.am.mk, Zpz_sc02444.1.g00020.1.sm.mkhc, Zpz_sc00385.1.g00430.1.am.mk, Zpz_sc00117.1.g00610.1.sm.mk, Zpz_sc03517.1.g00020.1.sm.mkhc, Zpz_sc02044.1.g00050.1.am.mk, Zpz_sc03211.1.g00080.1.sm.mkhc, Zpz_sc00104.1.g00670.1.sm.mk, Zpz_sc03955.1.g00010.1.am.mk, Zpz_sc03923.1.g00020.1.am.mk, Zpz_sc00057.1.g00380.1.sm.mk, Zpz_sc00782.1.g00190.1.am.mk, Zpz_sc01470.1.g00130.1.sm.mk,
Zpz_sc00181.1.g00030.1.sm.mkhc, Zpz_sc02982.1.g00020.1.sm.mkhc, Zpz_sc00015.1.g00110.1.sm.mkhc, Zpz_sc00897.1.g00200.1.sm.mkhc, Zpz_sc01162.1.g00170.1.am.mk, Zpz_sc04668.1.g00030.1.sm.mkhc, Zpz_sc01101.1.g00020.1.am.mk, Zpz_sc01803.1.g00170.1.am.mk, Zpz_sc03545.1.g00060.1.sm.mkhc, Zpz_sc00940.1.g00240.1.sm.mkhc, Zpz_sc00379.1.g00030.1.am.mk, Zpz_sc00318.1.g00190.1.am.mk, Zpz_sc02228.1.g00090.1.am.mk, Zpz_sc03512.1.g00020.1.sm.mk, Zpz_sc01963.1.g00150.1.sm.mkhc, Zpz_sc03683.1.g00040.1.sm.mkhc, Zpz_sc03373.1.g00070.1.sm.mk, Zpz_sc01049.1.g00010.1.sm.mk, Zpz_sc00842.1.g00060.1.am.mkhc, Zpz_sc01194.1.g00040.1.am.mk, Zpz_sc00550.1.g00200.1.sm.mkhc, Zpz_sc00117.1.g00060.1.am.mk, Zpz_sc00834.1.g00090.1.sm.mk, Zpz_sc00084.1.g00330.1.sm.mk, Zpz_sc00650.1.g00270.1.sm.mk,
Zpz_sc00029.1.g00950.1.sm.mkhc, Zpz_sc00153.1.g00080.1.sm.mkhc, Zpz_sc01045.1.g00250.1.sm.mkhc, Zpz_sc00768.1.g00010.1.am.mk, Zpz_sc02595.1.g00050.1.sm.mk, Zpz_sc01988.1.g00050.1.sm.mkhc, Zpz_sc00111.1.g00290.1.sm.mk, Zpz_sc01246.1.g00120.1.am.mk, Zpz_sc00251.1.g00050.1.am.mk, Zpz_sc00721.1.g00270.1.sm.mkhc, Zpz_sc03690.1.g00040.1.sm.mkhc, Zpz_sc00579.1.g00400.1.sm.mk, Zpz_sc02385.1.g00070.1.am.mk, Zpz_sc00196.1.g00420.1.am.mk, Zpz_sc00817.1.g00100.1.sm.mkhc, Zpz_sc00955.1.g00240.1.sm.mk, Zpz_sc00017.1.g00730.1.sm.mk, Zpz_sc00079.1.g00310.1.am.mk, Zpz_sc01432.1.g00140.1.sm.mkhc, Zpz_sc00481.1.g00340.1.sm.mkhc, Zpz_sc02440.1.g00010.1.sm.mk, Zpz_sc01605.1.g00030.1.sm.mk, Zpz_sc01189.1.g00220.1.am.mk, Zpz_sc00357.1.g00350.1.sm.mkhc, Zpz_sc01783.1.g00080.1.sm.mkhc,
Zpz_sc00859.1.g00050.1.sm.mk, Zpz_sc00012.1.g00770.1.sm.mkhc, Zpz_sc01143.1.g00130.1.sm.mkhc, Zpz_sc00263.1.g00050.1.am.mk, Zpz_sc01856.1.g00060.1.am.mk, Zpz_sc01345.1.g00090.1.sm.mkhc, Zpz_sc00232.1.g00100.1.am.mk, Zpz_sc02116.1.g00080.1.sm.mkhc, Zpz_sc01345.1.g00080.1.sm.mkhc, Zpz_sc01346.1.g00030.1.sm.mkhc, Zpz_sc01442.1.g00060.1.am.mk, Zpz_sc02802.1.g00010.1.sm.mk, Zpz_sc00092.1.g00280.1.sm.mk, Zpz_sc01943.1.g00030.1.sm.mk, Zpz_sc01077.1.g00110.1.sm.mk, Zpz_sc00008.1.g01140.1.am.mk, Zpz_sc00544.1.g00080.1.am.mk, Zpz_sc00283.1.g00180.1.sm.mk, Zpz_sc01847.1.g00150.1.am.mk, Zpz_sc00793.1.g00010.1.am.mk, Zpz_sc01011.1.g00060.1.am.mk, Zpz_sc00020.1.g00140.1.sm.mkhc, Zpz_sc00168.1.g00340.1.sm.mkhc, Zpz_sc02442.1.g00150.1.am.mk, Zpz_sc03765.1.g00050.1.sm.mkhc,
Zpz_sc02102.1.g00060.1.sm.mkhc, Zpz_sc02583.1.g00070.1.am.mkhc, Zpz_sc00001.1.g03350.1.sm.mk, Zpz_sc02215.1.g00020.1.sm.mkhc, Zpz_sc05634.1.g00010.1.am.mkhc, Zpz_sc02138.1.g00050.1.am.mk, Zpz_sc00727.1.g00050.1.sm.mk, Zpz_sc01982.1.g00060.1.am.mk, Zpz_sc03120.1.g00020.1.am.mk, Zpz_sc01949.1.g00050.1.am.mkhc, Zpz_sc00002.1.g00760.1.am.mk, Zpz_sc00280.1.g00040.1.am.mk, Zpz_sc03389.1.g00020.1.am.mk, Zpz_sc05850.1.g00010.1.am.mk, Zpz_sc01305.1.g00070.1.am.mkhc, Zpz_sc00510.1.g00030.1.sm.mkhc, Zpz_sc01649.1.g00010.1.sm.mk, Zpz_sc01096.1.g00170.1.sm.mk, Zpz_sc00003.1.g01900.1.am.mk, Zpz_sc02125.1.g00070.1.am.mk, Zpz_sc00721.1.g00300.1.sm.mk, Zpz_sc00783.1.g00190.1.am.mkhc, Zpz_sc00924.1.g00090.1.sm.mkhc, Zpz_sc00148.1.g00410.1.am.mkhc, Zpz_sc00606.1.g00290.1.sm.mkhc,
Zpz_sc00636.1.g00060.1.am.mk, Zpz_sc00516.1.g00050.1.am.mkhc, Zpz_sc01036.1.g00040.1.am.mk, Zpz_sc03404.1.g00020.1.am.mk, Zpz_sc03259.1.g00030.1.sm.mkhc, Zpz_sc02078.1.g00050.1.sm.mk, Zpz_sc00926.1.g00100.1.sm.mkhc, Zpz_sc00712.1.g00290.1.sm.mkhc, Zpz_sc01908.1.g00040.1.am.mk, Zpz_sc00022.1.g00300.1.sm.mk, Zpz_sc00027.1.g00320.1.am.mkhc, Zpz_sc03062.1.g00040.1.sm.mkhc, Zpz_sc00003.1.g01190.1.am.mk, Zpz_sc01401.1.g00040.1.sm.mkhc, Zpz_sc00119.1.g00300.1.sm.mkhc, Zpz_sc01176.1.g00050.1.sm.mkhc, Zpz_sc00077.1.g00860.1.am.mk, Zpz_sc00007.1.g00440.1.am.mk, Zpz_sc00841.1.g00240.1.sm.mkhc, Zpz_sc00020.1.g00820.1.am.mk, Zpz_sc01095.1.g00040.1.am.mk, Zpz_sc00760.1.g00290.1.am.mk, Zpz_sc00878.1.g00280.1.es.mkhc, Zpz_sc02471.1.g00020.1.es.mkhc, Zpz_sc01339.1.g00200.1.am.mk,
Zpz_sc00185.1.g00070.1.am.mkhc, Zpz_sc00418.1.g00180.1.sm.mk, Zpz_sc02614.1.g00040.1.sm.mk, Zpz_sc01916.1.g00140.1.sm.mkhc, Zpz_sc02045.1.g00120.1.sm.mk, Zpz_sc01617.1.g00040.1.am.mk, Zpz_sc00561.1.g00060.1.sm.mk, Zpz_sc00121.1.g00280.1.am.mk, Zpz_sc00810.1.g00050.1.am.mk, Zpz_sc00073.1.g00050.1.sm.mkhc, Zpz_sc02949.1.g00020.1.am.mk, Zpz_sc00652.1.g00230.1.sm.mkhc, Zpz_sc01164.1.g00140.1.am.mk, Zpz_sc00022.1.g00510.1.sm.mkhc, Zpz_sc01271.1.g00050.1.am.mk, Zpz_sc00627.1.g00380.1.sm.mkhc, Zpz_sc00002.1.g00560.1.am.mkhc, Zpz_sc00235.1.g00350.1.sm.mk, Zpz_sc02644.1.g00050.1.sm.mkhc, Zpz_sc01690.1.g00070.1.sm.mk, Zpz_sc00856.1.g00340.1.am.mk, Zpz_sc01251.1.g00130.1.sm.mkhc, Zpz_sc00104.1.g00530.1.sm.mkhc, Zpz_sc00059.1.g00110.1.am.mk, Zpz_sc01860.1.g00140.1.am.mk,
Zpz_sc00241.1.g00400.1.sm.mkhc, Zpz_sc01506.1.g00080.1.sm.mkhc, Zpz_sc03884.1.g00040.1.sm.mk, Zpz_sc00611.1.g00030.1.am.mk, Zpz_sc00172.1.g00140.1.am.mk, Zpz_sc02133.1.g00020.1.am.mk, Zpz_sc02498.1.g00120.1.am.mk, Zpz_sc01433.1.g00010.1.am.mk, Zpz_sc00001.1.g02330.1.sm.mk, Zpz_sc00370.1.g00180.1.sm.mk, Zpz_sc01375.1.g00120.1.am.mk, Zpz_sc01092.1.g00150.1.sm.mkhc, Zpz_sc00586.1.g00290.1.am.mk, Zpz_sc00911.1.g00060.1.sm.mkhc, Zpz_sc00797.1.g00170.1.sm.mkhc, Zpz_sc02003.1.g00110.1.sm.mk, Zpz_sc01296.1.g00160.1.sm.mk, Zpz_sc02356.1.g00020.1.am.mk, Zpz_sc00438.1.g00080.1.am.mk, Zpz_sc02580.1.g00080.1.sm.mkhc, Zpz_sc00800.1.g00130.1.am.mk, Zpz_sc00373.1.g00130.1.sm.mk, Zpz_sc00041.1.g00440.1.sm.mkhc, Zpz_sc00616.1.g00120.1.sm.mk, Zpz_sc03273.1.g00040.1.am.mk,
Zpz_sc00120.1.g00370.1.am.mk, Zpz_sc00433.1.g00040.1.sm.mk, Zpz_sc00955.1.g00120.1.am.mk, Zpz_sc01824.1.g00120.1.am.mk, Zpz_sc00282.1.g00020.1.sm.mk, Zpz_sc00181.1.g00150.1.sm.mkhc, Zpz_sc02088.1.g00020.1.sm.mk, Zpz_sc01635.1.g00030.1.sm.mk, Zpz_sc00126.1.g00190.1.sm.mk, Zpz_sc01200.1.g00100.1.sm.mkhc, Zpz_sc02664.1.g00020.1.sm.mk, Zpz_sc01114.1.g00070.1.am.mkhc, Zpz_sc02720.1.g00080.1.am.mk, Zpz_sc00278.1.g00440.1.am.mkhc, Zpz_sc01692.1.g00040.1.am.mkhc, Zpz_sc00043.1.g00280.1.es.mkhc, Zpz_sc00237.1.g00570.1.am.mk, Zpz_sc05050.1.g00010.1.am.mk, Zpz_sc00099.1.g00160.1.sm.mk, Zpz_sc01671.1.g00130.1.sm.mk, Zpz_sc00194.1.g00240.1.am.mk, Zpz_sc00854.1.g00350.1.sm.mkhc, Zpz_sc00017.1.g00360.1.sm.mkhc, Zpz_sc01294.1.g00130.1.sm.mkhc, Zpz_sc03570.1.g00010.1.sm.mkhc,
Zpz_sc00119.1.g00180.1.am.mk, Zpz_sc00269.1.g00140.1.sm.mkhc, Zpz_sc01396.1.g00140.1.am.mkhc, Zpz_sc00079.1.g00070.1.am.mk, Zpz_sc01133.1.g00030.1.sm.mk, Zpz_sc01293.1.g00020.1.sm.mkhc, Zpz_sc00486.1.g00210.1.sm.mkhc, Zpz_sc01979.1.g00020.1.am.mk, Zpz_sc00929.1.g00070.1.am.mk, Zpz_sc00483.1.g00110.1.sm.mk, Zpz_sc03725.1.g00020.1.sm.mkhc, Zpz_sc03043.1.g00040.1.am.mk, Zpz_sc03278.1.g00060.1.sm.mk, Zpz_sc03710.1.g00020.1.sm.mkhc, Zpz_sc02616.1.g00020.1.am.mk, Zpz_sc00117.1.g00070.1.am.mk, Zpz_sc04802.1.g00030.1.am.mk, Zpz_sc00522.1.g00020.1.sm.mk, Zpz_sc02089.1.g00080.1.sm.mkhc, Zpz_sc00225.1.g00140.1.sm.mk, Zpz_sc00011.1.g00110.1.am.mkhc, Zpz_sc05179.1.g00010.1.am.mk, Zpz_sc01935.1.g00010.1.am.mk, Zpz_sc01915.1.g00150.1.am.mk, Zpz_sc02430.1.g00020.1.sm.mkhc,
Zpz_sc00052.1.g00120.1.sm.mk, Zpz_sc00727.1.g00130.1.sm.mk, Zpz_sc01032.1.g00090.1.sm.mkhc, Zpz_sc03912.1.g00010.1.am.mk, Zpz_sc00032.1.g00190.1.sm.mk, Zpz_sc01442.1.g00070.1.sm.mkhc, Zpz_sc00661.1.g00240.1.sm.mk, Zpz_sc06272.1.g00010.1.am.mk, Zpz_sc00821.1.g00060.1.am.mkhc, Zpz_sc00391.1.g00070.1.am.mk, Zpz_sc00238.1.g00260.1.am.mk, Zpz_sc02477.1.g00090.1.am.mk, Zpz_sc04200.1.g00030.1.sm.mkhc, Zpz_sc00539.1.g00030.1.am.mk, Zpz_sc02922.1.g00040.1.sm.mk, Zpz_sc01885.1.g00100.1.am.mk, Zpz_sc02796.1.g00120.1.sm.mk, Zpz_sc00128.1.g00050.1.am.mk, Zpz_sc00261.1.g00080.1.sm.mk, Zpz_sc00382.1.g00260.1.am.mk, Zpz_sc00052.1.g00140.1.am.mk, Zpz_sc03149.1.g00010.1.sm.mk, Zpz_sc01964.1.g00010.1.sm.mkhc, Zpz_sc00492.1.g00160.1.sm.mk, Zpz_sc00659.1.g00210.1.sm.mk,
Zpz_sc01275.1.g00090.1.sm.mk, Zpz_sc00357.1.g00170.1.sm.mk, Zpz_sc00109.1.g00370.1.sm.mkhc, Zpz_sc03981.1.g00060.1.sm.mk, Zpz_sc00148.1.g00510.1.sm.mkhc, Zpz_sc06683.1.g00010.1.am.mkhc, Zpz_sc03475.1.g00060.1.am.mkhc, Zpz_sc02378.1.g00040.1.am.mk, Zpz_sc03987.1.g00050.1.am.mkhc, Zpz_sc01252.1.g00070.1.sm.mkhc, Zpz_sc01141.1.g00070.1.sm.mkhc, Zpz_sc01236.1.g00090.1.sm.mkhc, Zpz_sc00316.1.g00170.1.sm.mkhc, Zpz_sc02232.1.g00030.1.am.mk, Zpz_sc00670.1.g00160.1.sm.mk, Zpz_sc01379.1.g00130.1.am.mk, Zpz_sc00257.1.g00450.1.am.mkhc, Zpz_sc00077.1.g00130.1.sm.mk, Zpz_sc00183.1.g00030.1.sm.mkhc, Zpz_sc00200.1.g00460.1.sm.mkhc, Zpz_sc00749.1.g00060.1.am.mk, Zpz_sc00373.1.g00360.1.am.mkhc, Zpz_sc01054.1.g00010.1.am.mk, Zpz_sc00607.1.g00330.1.es.mkhc, Zpz_sc01008.1.g00110.1.am.mk,
Zpz_sc01727.1.g00160.1.sm.mkhc, Zpz_sc00716.1.g00150.1.sm.mkhc, Zpz_sc03995.1.g00020.1.am.mk, Zpz_sc03881.1.g00050.1.sm.mkhc, Zpz_sc01535.1.g00100.1.am.mk, Zpz_sc01103.1.g00060.1.sm.mkhc, Zpz_sc02233.1.g00020.1.sm.mkhc, Zpz_sc08080.1.g00010.1.sm.mk, Zpz_sc03589.1.g00010.1.sm.mk, Zpz_sc02206.1.g00020.1.sm.mk, Zpz_sc00652.1.g00300.1.am.mk, Zpz_sc01243.1.g00090.1.sm.mkhc, Zpz_sc02593.1.g00080.1.am.mk, Zpz_sc08226.1.g00010.1.am.mk, Zpz_sc00042.1.g00020.1.sm.mkhc, Zpz_sc02483.1.g00020.1.am.mk, Zpz_sc01377.1.g00100.1.sm.mk, Zpz_sc02806.1.g00050.1.sm.mkhc, Zpz_sc02218.1.g00080.1.am.mkhc, Zpz_sc00017.1.g00560.1.am.mk, Zpz_sc00609.1.g00050.1.sm.mkhc, Zpz_sc02346.1.g00040.1.sm.mkhc, Zpz_sc01948.1.g00090.1.am.mk, Zpz_sc00062.1.g00170.1.sm.mkhc, Zpz_sc00024.1.g00460.1.am.mkhc,
Zpz_sc00346.1.g00130.1.sm.mk, Zpz_sc00564.1.g00060.1.am.mk, Zpz_sc00105.1.g00150.1.sm.mk, Zpz_sc01379.1.g00110.1.am.mk, Zpz_sc02133.1.g00130.1.sm.mk, Zpz_sc00633.1.g00040.1.sm.mk, Zpz_sc01042.1.g00020.1.sm.mkhc, Zpz_sc00746.1.g00130.1.sm.mkhc, Zpz_sc00901.1.g00080.1.sm.mk, Zpz_sc01680.1.g00010.1.sm.mkhc, Zpz_sc00052.1.g00050.1.sm.mk, Zpz_sc00537.1.g00180.1.sm.mkhc, Zpz_sc01742.1.g00050.1.sm.mk, Zpz_sc00235.1.g00380.1.am.mk, Zpz_sc00363.1.g00370.1.sm.mk, Zpz_sc01897.1.g00020.1.am.mk, Zpz_sc00783.1.g00140.1.sm.mkhc, Zpz_sc03084.1.g00010.1.sm.mk, Zpz_sc02275.1.g00120.1.sm.mk, Zpz_sc03130.1.g00090.1.am.mk, Zpz_sc02061.1.g00020.1.am.mkhc, Zpz_sc00987.1.g00110.1.sm.mk, Zpz_sc01478.1.g00160.1.sm.mk, Zpz_sc01857.1.g00100.1.sm.mkhc, Zpz_sc00281.1.g00300.1.am.mk,
Zpz_sc00245.1.g00210.1.am.mk, Zpz_sc00631.1.g00210.1.sm.mkhc, Zpz_sc00881.1.g00090.1.sm.mk, Zpz_sc00465.1.g00070.1.sm.mk, Zpz_sc00556.1.g00080.1.sm.mkhc, Zpz_sc00420.1.g00010.1.sm.mkhc, Zpz_sc01103.1.g00260.1.am.mk, Zpz_sc00957.1.g00210.1.sm.mkhc, Zpz_sc02051.1.g00010.1.am.mk, Zpz_sc01128.1.g00030.1.sm.mkhc, Zpz_sc03383.1.g00050.1.sm.mk, Zpz_sc00062.1.g00490.1.sm.mkhc, Zpz_sc02125.1.g00010.1.sm.mk, Zpz_sc02447.1.g00100.1.sm.mk, Zpz_sc00385.1.g00310.1.sm.mkhc, Zpz_sc02026.1.g00070.1.am.mkhc, Zpz_sc00192.1.g00050.1.sm.mk, Zpz_sc00196.1.g00040.1.sm.mkhc, Zpz_sc00164.1.g00210.1.am.mk, Zpz_sc00093.1.g00090.1.am.mk, Zpz_sc00006.1.g00610.1.am.mk, Zpz_sc00052.1.g00200.1.sm.mk, Zpz_sc01860.1.g00130.1.am.mk, Zpz_sc00510.1.g00110.1.am.mkhc, Zpz_sc03675.1.g00010.1.am.mk
